# Homologous recombination - Penicillium digitatum
KEGG pathway pdp03440
Organism: Penicillium digitatum (Eukaryotes > Fungi > Ascomycetes > Eurotiomycetes)
The steps and any description are KEGG's general ones. This genome's genes are matched to them by orthology.
Class: Genetic Information Processing > Replication and repair

Interactions and regulation (reference wiring, genes placed by orthology):
  PDIP_44880 [RAD50] binds PDIP_39810 [MRE11].

Genes:
  PDIP_44880: DNA repair protein Rad50 [K10866; EC 3.6.-.-]
  PDIP_39810: Meiotic recombination protein Mre11 [K10865]
  PDIP_58220: Serine/threonine-protein kinase tel1 [K04728; EC 2.7.11.1]
  PDIP_06110: hypothetical protein [K10881]
  PDIP_27210: DNA repair protein (Rad57), putative [K10958]
  PDIP_56740: hypothetical protein [K07466]
  PDIP_39500: putative replication factor-a protein [K10739]
  PDIP_06050: DNA repair protein RAD51, putative [K04482]
  PDIP_13160: RAD52 DNA repair protein RADC [K10873]
  PDIP_45320: DsDNA-dependent ATPase Rad54, putative [K10875; EC 5.6.2.-]
  PDIP_05530: DsDNA-dependent ATPase (Rad54b), putative [K10877; EC 5.6.2.-]
  PDIP_37770: DNA polymerase [K02327; EC 2.7.7.7]
  PDIP_87440: DNA polymerase delta subunit 2, putative [K02328]
  PDIP_38810: DNA polymerase delta subunit 4, putative [K03505]
  PDIP_37300: RecQ family helicase MusN [K10901; EC 5.6.2.4]
  PDIP_71020: DNA topoisomerase [K03165; EC 5.6.2.1]
  PDIP_74520: DNA repair protein Mus81, putative [K08991; EC 3.1.22.-]
  PDIP_59030: hypothetical protein [K10882; EC 3.1.22.-]
